One subsystem of Gut microbiome atlas model msp_1992, a genome-scale metabolic model of unclassified Bacteroides (metagenomic species pangenome msp_1992): 4 reactions.
The model file names no subsystems; reactions are grouped by the subsystem or pathway that their identifiers have in BiGG, VMH, KEGG or MetaCyc, so a group may be only a fragment of its pathway.

reaction | equation | compartment | EC | gene rule | PMID
Pyruvate:carbon-dioxide ligase (ADP-forming) | ATP + Pyruvate + H2CO3 <-> ADP + Phosphate + Oxaloacetate + H+ | cytosol | 6.4.1.1 | - | -
(S)-Malate hydro-lyase | L-Malate <-> H2O + Fumarate | cytosol | 4.2.1.2 | - | -
Succinate:ubiquinone oxidoreductase | Succinate + Q <-> Fumarate + QH2 | cytosol | 1.3.5.1 | - | -
2-oxoglutarate:ferredoxin oxidoreductase (decarboxylating) | CoA + 2-Oxoglutarate + 2 Oxidizedferredoxin -> CO2 + 2 H+ + Succinyl-CoA + 2 Reducedferredoxin | cytosol | 1.2.7.3 | - | -

Subsystem: Citrate cycle (TCA cycle)